One subsystem of EMBL GEMs Bacillus ligniniphilus L1, a genome-scale metabolic model of Bacillus ligniniphilus L1: 5 reactions and 9 genes.
The model file names no subsystems; reactions are grouped by the subsystem or pathway that their identifiers have in BiGG, VMH, KEGG or MetaCyc, so a group may be only a fragment of its pathway.

1. Lacaldehyde reductase (R-propane-1,2-diol forming), EC 1.1.1.77
   H+ + D-Lactaldehyde + NADH <=> (R)-Propane-1,2-diol + NAD+  (cytosol)
   Genes: WP_017729456.1

2. Methylglyoxal synthase, EC 4.2.3.3
   Dihydroxyacetone phosphate => Methylglyoxal + Phosphate  (cytosol)
   Genes: WP_017728004.1 or WP_017728189.1 (can also be spontaneous)

3. Aldose reductase (methylglyoxal), EC 1.1.1.-
   H+ + Methylglyoxal + NADPH => Acetol + NADP+  (cytosol)
   Genes: WP_017727619.1 or WP_017727788.1

4. Lactoylglutathione lyase, EC 4.4.1.5
   Reduced glutathione + Methylglyoxal => (R)-S-Lactoylglutathione  (cytosol)
   Genes: WP_017725883.1

5. Hydroxyacylglutathione hydrolase, EC 3.1.2.6
   H2O + (R)-S-Lactoylglutathione => Reduced glutathione + H+ + D-Lactate  (cytosol)
   Genes: WP_017726114.1 or WP_017726970.1 or WP_017727417.1

Genes: WP_017727619.1, WP_017727788.1, WP_017726114.1, WP_017726970.1, WP_017727417.1, WP_017729456.1, WP_017725883.1, WP_017728004.1, WP_017728189.1

Subsystem: Methylglyoxal Metabolism